Organism: Roseinatronobacter ekhonensis. Proteins placed by automatic annotation (unreviewed entries).

Member: gamma-glutamyltransferase (EC 2.3.2.2); glutathione gamma-glutamate hydrolase (EC 3.4.19.13). Genes: ggt (ROE7235_01139, A0A3B0MU16)
  an N-terminal (5-L-glutamyl)-[peptide] + an alpha-amino acid = 5-L-glutamyl amino acid + an N-terminal L-alpha-aminoacyl-[peptide] [RHEA:23904]
  an S-substituted glutathione + H2O = an S-substituted L-cysteinylglycine + L-glutamate [RHEA:59468]
  glutathione + H2O = L-cysteinylglycine + L-glutamate [RHEA:28807]

Pathway: glutathione metabolism (sulfur metabolism) in Roseinatronobacter ekhonensis.
